A KEGG organism pathway
Organism: Arachidicoccus terrestris (Prokaryotes > Bacteria > Bacteroidota > Arachidicoccus)
Projected from a reference pathway through KEGG orthologs, so not all of it need apply to this organism.

[Genes]
- secY (K9M52_11000): preprotein translocase subunit SecY [K03076]
- secE (K9M52_05015): preprotein translocase subunit SecE [K03073]
- secG (K9M52_11415): preprotein translocase subunit SecG [K03075]
- secDF (K9M52_12785): protein translocase subunit SecDF [K12257]
- yajC (K9M52_17380): preprotein translocase subunit YajC [K03210]
- yidC (K9M52_15060): membrane protein insertase YidC [K03217]
- secA (K9M52_14210): preprotein translocase subunit SecA [K03070; EC 7.4.2.8]
- ffh (K9M52_14180): signal recognition particle protein [K03106; EC 3.6.5.4]
- ffs (K9M52_03580): signal recognition particle sRNA small type [K01983]
- ftsY (K9M52_15185): signal recognition particle-docking protein FtsY [K03110]
- K9M52_05810: twin-arginine translocase TatA/TatE family subunit [K03116]
- K9M52_12745: twin-arginine translocase TatA/TatE family subunit [K03116]
- tatC (K9M52_11370): twin-arginine translocase subunit TatC [K03118]
- lepB (K9M52_13695): signal peptidase I [K03100; EC 3.4.21.89]
- K9M52_13070: lipoprotein signal peptidase [K03101; EC 3.4.23.36]

Name of this pathway: Protein export - Arachidicoccus terrestris
KEGG pathway atee03060
Class: Genetic Information Processing > Folding, sorting and degradation
